Acetyl-CoA biosynthesis in Streptomyces acidicola

Class: Metabolic intermediate biosynthesis. Proteins placed by automatic annotation (unreviewed entries).

Sub-pathway: acetyl-CoA from acetate
Step 1 of 2: acetate kinase (EC 2.7.2.1). Genes: ackA (FPZ41_39590, A0A5N8X6T7)
  acetate + ATP = acetyl phosphate + ADP [RHEA:11352]
Step 2 of 2: phosphate acetyltransferase (EC 2.3.1.8). Genes: FPZ41_39585 (A0A5N8X5G3)
  acetyl-CoA + phosphate = acetyl phosphate + CoA [RHEA:19521]
